# Isoleucine Biosynthesis (SMP0399135)

Organism: Neisseria cinerea ATCC 14685
Category: Metabolite Pathway / Metabolic
Propagated by homology from SMP0000838

## Description
Isoleucine biosynthesis begins with L-threonine from the threonine biosynthesis pathway. L-threonine interacts with threonine dehydratase biosynthetic releasing water, a hydrogen ion and (2Z)-2-aminobut-2-enoate. The latter is isomerized into a 2-iminobutanoate which interacts with water and a hydrogen ion spontaneously, resulting in the release of ammonium and 2-ketobutyric acid. 2-ketobutyric acid reacts with pyruvic acid and hydrogen ions through an acetohydroxybutanoate synthase / acetolactate synthase 2 resulting in carbon dioxide and (S)-2-Aceto-2-hydroxybutanoic acid. (S)-2-Aceto-2-hydroxybutanoic acid is reduced by an NADPH driven acetohydroxy acid isomeroreductase releasing NADP and acetohydroxy acid isomeroreductase. The latter compound is dehydrated by a dihydroxy acid dehydratase resulting in 3-methyl-2-oxovaleric acid. This compound reacts in a reversible reaction with L-glutamic acid through a Branched-chain-amino-acid aminotransferase resulting in oxoglutaric acid and L-isoleucine. L-isoleucine can also be transported into the cytoplasm through two different methods: a branched chain amino acid ABC transporter or a branched chain amino acid transporter BrnQy.

## Reactions among these elements
1.  (2Z)-2-aminobut-2-enoate => 2-iminobutanoate
2. 2-iminobutanoate + Water + Hydrogen Ion => Ammonium + 2-Ketobutyric acid
3. 3-Methyl-2-oxovaleric acid <=> 2-Keto-3-methyl-valerate

## Proteins
Cysteine synthase; Uncharacterized protein; Ketol-acid reductoisomerase (NADP(+)); Phosphogluconate dehydratase; Lipopolysaccharide export system ATP-binding protein lptB; Transporter; Phosphoglycerate kinase

## Genes in the diagram
ilvN, NEICINOT_04096

## Compounds and other labels in the diagram
 (2Z)-2-aminobut-2-enoate; (R) 2,3-Dihydroxy-3-methylvalerate; (S)-2-Aceto-2-hydroxybutanoic acid; 2-iminobutanoate; 2-Keto-3-methyl-valerate; 2-Ketobutyric acid; 3-Methyl-2-oxovaleric acid; Adenosine diphosphate; Adenosine triphosphate; Amino acid; Ammonium; Carbon dioxide; Hydrogen Ion; L-Glutamic acid; L-Isoleucine; L-Threonine; NADP; NADPH; Oxoglutaric acid; Phosphate; Protein; Pyruvic acid; Sodium; Water